MapMan bin: Protein homeostasis > ubiquitin-proteasome system > ubiquitin-fold protein conjugation > SUMO conjugation (sumoylation) > SUMO conjugation E2 enzyme (SCE1)
Species: Coffea canephora
Database: MapMan bin assignment (PLAZA 5.0)
Identifier: 19.2.2.2.3
Parent bin: Protein homeostasis > ubiquitin-proteasome system > ubiquitin-fold protein conjugation > SUMO conjugation (sumoylation)

Genes assigned to this bin (2):
- Cc10_g04760
- Cc07_g06240
